EMBL GEMs Deinococcus murrayi DSM 11303: Arginine and proline metabolism
Organism: Deinococcus murrayi DSM 11303
21 reactions and 21 genes.
The model file names no subsystems; reactions are grouped by the subsystem or pathway that their identifiers have in BiGG, VMH, KEGG or MetaCyc, so a group may be only a fragment of its pathway.

- N2-Acetyl-L-ornithine + H2O => Acetate + Ornithine in the cytosol. Acetylornithine deacetylase (EC 3.5.1.16), encoded by WP_027460353.1.
- Carbamoyl phosphate + Ornithine <=> L-Citrulline + H+ + Phosphate in the cytosol. Ornithine carbamoyltransferase (EC 2.1.3.3), encoded by WP_027461139.1.
- L-Aspartate + ATP + L-Citrulline => AMP + N(omega)-(L-Arginino)succinate + H+ + Diphosphate in the cytosol. Argininosuccinate synthase (EC 6.3.4.5), encoded by WP_027459950.1.
- N(omega)-(L-Arginino)succinate <=> L-Arginine + Fumarate in the cytosol. Argininosuccinate lyase (EC 4.3.2.1), encoded by WP_084542888.1.
- L-Arginine + H+ => Agmatine + CO2 in the cytosol. Arginine decarboxylase (EC 4.1.1.19), encoded by WP_027460093.1.
- 2-Oxoglutarate + Ornithine => L-Glutamate + L-Glutamate 5-semialdehyde in the cytosol. Ornithine transaminase (EC 2.6.1.13), encoded by WP_027461334.1.
- L-Glutamate 5-semialdehyde => 1-Pyrroline-5-carboxylate + H+ + H2O in the cytosol. L-glutamate 5-semialdehyde dehydratase (spontaneous), spontaneous (no gene).
- 1-Pyrroline-5-carboxylate + 2 H2O + NAD+ => L-Glutamate + H+ + NADH in the cytosol. 1-pyrroline-5-carboxylate dehydrogenase (EC 1.5.1.12), encoded by WP_027460962.1.
- Acetyl-CoA + L-Glutamate => N-Acetyl-L-glutamate + CoA + H+ in the cytosol. N-acetylglutamate synthase (EC 2.3.1.1), encoded by WP_027459944.1 or WP_027461400.1.
- N-Acetyl-L-glutamate + ATP => N-Acetyl-L-glutamyl 5-phosphate + ADP in the cytosol. Acetylglutamate kinase (EC 2.7.2.8), encoded by WP_027461476.1 or WP_051363596.1.
- N-Acetyl-L-glutamate 5-semialdehyde + NADP+ + Phosphate <=> N-Acetyl-L-glutamyl 5-phosphate + H+ + NADPH in the cytosol. N-acetyl-g-glutamyl-phosphate reductase (EC 1.2.1.38), encoded by WP_027460983.1 or WP_027461141.1 or WP_027461253.1.
- N2-Acetyl-L-ornithine + 2-Oxoglutarate <=> N-Acetyl-L-glutamate 5-semialdehyde + L-Glutamate in the cytosol. Acetylornithine transaminase (EC 2.6.1.11), encoded by WP_027461022.1.
- N-Acetyl-L-glutamate 5-semialdehyde + H2O => Acetate + L-Glutamate 5-semialdehyde in the cytosol. N-acetylornithine deacetylase, encoded by WP_027460353.1.
- 1-Pyrroline-5-carboxylate + 2 H+ + NADPH => NADP+ + L-Proline in the cytosol. Pyrroline-5-carboxylate reductase (EC 1.5.1.2), encoded by WP_027460924.1.
- 1-Pyrroline-5-carboxylate + 2 H+ + NADH => NAD+ + L-Proline in the cytosol. Pyrroline-5-carboxylate reductase(nadh) (EC 1.5.99.8), encoded by WP_027460924.1.
- 2 ATP + L-Glutamine + H2O + Bicarbonate => 2 ADP + Carbamoyl phosphate + L-Glutamate + 2 H+ + Phosphate in the cytosol. Carbamoyl-phosphate synthase (glutamine-hydrolysing) (EC 6.3.5.5), encoded by WP_027459940.1 or WP_027459942.1 or (WP_027459940.1 and WP_027459942.1).
- 2-Oxoglutarate + Putrescine => 4-Aminobutanal + L-Glutamate in the cytosol. Putrescine Transaminase (EC 2.6.1.82), encoded by WP_027461334.1.
- 4-Aminobutanal + H2O + NAD+ => 4-Aminobutanoate + 2 H+ + NADH in the cytosol. Aminobutyraldehyde dehydrogenase (EC 1.2.1.3), encoded by WP_027461524.1.
- 4-Aminobutanoate + 2-Oxoglutarate => L-Glutamate + Succinic semialdehyde in the cytosol. 4-aminobutyrate transaminase (EC 2.6.1.19), encoded by WP_027461312.1.
- H2O + NAD+ + Succinic semialdehyde => 2 H+ + NADH + Succinate in the cytosol. Succinate-semialdehyde dehydrogenase (NAD) (EC 1.2.1.24), encoded by WP_027461194.1.
- H2O + NADP+ + Succinic semialdehyde => 2 H+ + NADPH + Succinate in the cytosol. Succinate-semialdehyde dehydrogenase (NADP) (EC 1.2.1.79), encoded by WP_027461194.1.